AMP biosynthesis via de novo pathway in Faecalibaculum rodentium

Class: Purine metabolism. Proteins placed by automatic annotation (unreviewed entries).

Sub-pathway: AMP from IMP
Step 1 of 2: adenylosuccinate synthase (EC 6.3.4.4). Genes: purA (AALO17_09100, A0A140DTR7)
  IMP + L-aspartate + GTP = N(6)-(1,2-dicarboxyethyl)-AMP + GDP + phosphate + 2 H(+) [RHEA:15753]
Step 2 of 2: adenylosuccinate lyase (EC 4.3.2.2). Genes: AALO17_12470 (A0A140DUQ4)
  N(6)-(1,2-dicarboxyethyl)-AMP = fumarate + AMP [RHEA:16853]
  (2S)-2-[5-amino-1-(5-phospho-beta-D-ribosyl)imidazole-4-carboxamido]succinate = 5-amino-1-(5-phospho-beta-D-ribosyl)imidazole-4-carboxamide + fumarate [RHEA:23920]
